# Predicted complex GALK2-GTF3C4-GTF3C6-PABPC3 and others
Organism: Homo sapiens
Complex Portal accession: CPX-17667

Components:
1. ZNF688 (Zinc finger protein 688, UniProt P0C7X2)
2. GALK2 (N-acetylgalactosamine kinase, UniProt Q01415)
3. GTF3C6 (General transcription factor 3C polypeptide 6, UniProt Q969F1)
4. PABPC3 (Polyadenylate-binding protein 3, UniProt Q9H361)
5. GTF3C4 (General transcription factor 3C polypeptide 4, UniProt Q9UKN8)

hu.MAP: huMAP3_13752.1
Evidence: machine learning method evidence used in automatic assertion (ECO:0008004)